Coenzyme metabolism > iron-sulfur cluster assembly machinery
Brachypodium distachyon, MapMan bin assignment (PLAZA 5.0)

Identifier: 7.11
Parent bin: Coenzyme metabolism
Child terms with annotated genes: Coenzyme metabolism > iron-sulfur cluster assembly machinery > plastidial SUF system (14); Coenzyme metabolism > iron-sulfur cluster assembly machinery > mitochondrial ISC system (21); Coenzyme metabolism > iron-sulfur cluster assembly machinery > cytosolic CIA system (12); Coenzyme metabolism > iron-sulfur cluster assembly machinery > plastid-to-cytosol iron-sulfur cluster transfer (1)

Coenzyme metabolism > iron-sulfur cluster assembly machinery > plastidial SUF system (14):
- LOC100822212 (protein BOLA2)
- LOC100823968 (UPF0051 protein slr0074)
- LOC100824010 (uncharacterized protein slr1417)
- LOC100824233 (sufE-like protein 1, chloroplastic/mitochondrial)
- LOC100825497 (protein ABCI7, chloroplastic)
- LOC100825646 (nifU-like protein 1, chloroplastic)
- LOC100827268 (fe-S cluster assembly factor HCF101, chloroplastic)
- LOC100828772 (protein BOLA4, chloroplastic/mitochondrial)
- LOC100829643 (cysteine desulfurase 1, chloroplastic)
- LOC100830062 (nifU-like protein 1, chloroplastic)
- LOC100830659 (ABC transporter I family member 6, chloroplastic)
- LOC100831177 (nifU-like protein 2, chloroplastic)
- LOC100833861 (nifU-like protein 3, chloroplastic)
- LOC100835587 (quinolinate synthase, chloroplastic)

Coenzyme metabolism > iron-sulfur cluster assembly machinery > mitochondrial ISC system (21):
- LOC100823102 (FAD-linked sulfhydryl oxidase ERV1)
- LOC100823475 (heat shock 70 kDa protein, mitochondrial)
- LOC100824478 (frataxin, mitochondrial)
- LOC100824568 (heat shock 70 kDa protein, mitochondrial)
- LOC100825467 (ABC transporter B family member 25, mitochondrial)
- LOC100825765 (cysteine desulfurase, mitochondrial)
- LOC100827114 (heat shock 70 kDa protein, mitochondrial)
- LOC100828120 (iron-sulfur cluster co-chaperone protein HscB, mitochondrial)
- LOC100828527 (iron-sulfur assembly protein IscA-like 1, mitochondrial)
- LOC100829427 (LYR motif-containing protein 4)
- LOC100829495 (iron-sulfur assembly protein IscA-like 3, mitochondrial)
- LOC100830689 (putative transferase At4g12130, mitochondrial)
- LOC100830969 (ABC transporter B family member 25, mitochondrial)
- LOC100833210 (LYR motif-containing protein 4)
- LOC100833439 (iron-sulfur protein NUBPL)
- LOC100837072 (iron-sulfur cluster assembly scaffold protein IscU)
- LOC100839282 (2Fe-2S ferredoxin)
- LOC100839397 (nifU-like protein 4, mitochondrial)
- LOC100841673 (adrenodoxin-like protein 2, mitochondrial)
- LOC100844370 (iron-sulfur cluster assembly scaffold protein IscU)
- LOC100845899 (NADPH:adrenodoxin oxidoreductase, mitochondrial)

Coenzyme metabolism > iron-sulfur cluster assembly machinery > cytosolic CIA system (12):
LOC100822876 LOC100836414 LOC100841395 LOC100828154 LOC100841131 LOC100826697 LOC100836098 LOC100835347 LOC100834252 LOC100827926 LOC100834688 Bradi5g13870

Coenzyme metabolism > iron-sulfur cluster assembly machinery > plastid-to-cytosol iron-sulfur cluster transfer (1):
LOC100837457
